Organism: Paludibacterium denitrificans. Proteins placed by automatic annotation (unreviewed entries).

Sub-pathway: L-tryptophan from chorismate
Step 3 of 5: phosphoribosylanthranilate isomerase (EC 5.3.1.24). Genes: trpF (GKE73_14215, A0A844GET0)
  N-(5-phospho-beta-D-ribosyl)anthranilate = 1-(2-carboxyphenylamino)-1-deoxy-D-ribulose 5-phosphate [RHEA:21540]

Pathway: L-tryptophan biosynthesis (amino-acid biosynthesis) in Paludibacterium denitrificans.
